Organism: Kroppenstedtia pulmonis. Proteins placed by automatic annotation (unreviewed entries).

Other members. Genes: GXN76_01540 (A0A7D4BG47)

Pathway: sucrose metabolism (glycan biosynthesis) in Kroppenstedtia pulmonis.
